AGORA2 Rothia mucilaginosa M508: Phenylpropanoid biosynthesis
Organism: Rothia mucilaginosa M508
4 reactions and 2 genes.

reaction | equation | compartment | EC | gene rule | PMID
Coniferyl aldehyde:NADP oxidoreductase | Coniferaldehyde + H2O + NADP+ ⇌ Ferulate + 2 H+ + NADPH | cytosol | - | WP_044145774.1 or HMPREF0737_RS03015 | -
Coniferyl aldehyde:NAD oxidoreductase | Coniferaldehyde + H2O + NAD+ ⇌ Ferulate + 2 H+ + NADH | cytosol | - | HMPREF0737_RS03015 or WP_044145774.1 | -
sinapoyl aldehyde:NADP oxidoreductase | H2O + NADP+ + Sinapaldehyde ⇌ 2 H+ + NADPH + Sinapate | cytosol | - | WP_044145774.1 or HMPREF0737_RS03015 | -
sinapoyl aldehyde:NAD oxidoreductase | H2O + NAD+ + Sinapaldehyde ⇌ 2 H+ + NADH + Sinapate | cytosol | - | HMPREF0737_RS03015 or WP_044145774.1 | -